Organism: Picosynechococcus sp. PCC 7002, genome GCF_000019485.1 (Cyanobacteriota); 11 of 18 orthologous groups of one pathway present.

- Pgi, Glucose-6-phosphate isomerase (COG0166; EC 5.3.1.9): SYNPCC7002_RS04815 (WP_012306591.1, 528 aa)
- PfkA, 6-phosphofructokinase, ATP- or PPi-dependent (COG0205; EC 2.7.1.11;EC 2.7.1.90): SYNPCC7002_RS00805 (WP_012305800.1, 365 aa)
- RbsK, 6-phosphofructokinase, ribokinase family (COG0524; EC 2.7.1.11): SYNPCC7002_RS04425 (WP_012306514.1, 291 aa)
- Fba, Fructose bisphosphate aldolase, class II (COG0191; EC 4.1.2.13): SYNPCC7002_RS06760 (WP_012306971.1, 357 aa)
- FbaB, Fructose bisphosphate aldolase, class IA (COG1830; EC 4.1.2.13): SYNPCC7002_RS00055 (WP_012305652.1, 360 aa)
- TpiA, Triosephosphate isomerase (COG0149; EC 5.3.1.1): SYNPCC7002_RS02960 (WP_012306226.1, 241 aa)
- GapA, Glyceraldehyde-3-phosphate dehydrogenase (COG0057; EC 1.2.1.12): SYNPCC7002_RS00530 (WP_012305745.1, 338 aa), SYNPCC7002_RS13350 (WP_012308291.1, 347 aa)
- Pgk, 3-phosphoglycerate kinase (COG0126; EC 2.7.2.3): SYNPCC7002_RS07950 (WP_012307199.1, 398 aa)
- GpmI, Phosphoglycerate mutase, BPG-independent (COG0696; EC 5.4.2.12): SYNPCC7002_RS11090 (WP_012307831.1, 525 aa)
- Eno, Enolase (COG0148; EC 4.2.1.11): SYNPCC7002_RS00370 (WP_012305714.1, 430 aa)
- PykF, Pyruvate kinase (COG0469; EC 2.7.1.40): SYNPCC7002_RS08305 (WP_012307271.1, 598 aa)
Not found in this genome: Glk (COG0837), Hxk (COG5026), OxdD (COG2140), Pfk2 (COG4809), Fba1 (COG3588), GpmA (COG0588), ApgM (COG3635)

Pathway or system: Glycolysis.
